A KEGG organism pathway
Organism: Mycoplasma miroungirhinis (Prokaryotes > Bacteria > Mycoplasmatota > Mycoplasma)
Derived from the reference map by orthology, which does not show that the pathway is active here.
Only part of this genome's gene assignments is listed here.

Genes
- rpoC (HLA92_01505): DNA-directed RNA polymerase subunit beta' [K03046; EC 2.7.7.6]

Name of this pathway: RNA polymerase - Mycoplasma miroungirhinis
KEGG pathway mmio03020
Class: Genetic Information Processing > Transcription
